Organism: Zoysia japonica ssp. nagirizaki
Source: MapMan bin assignment (PLAZA 5.0)

Genes assigned to this bin (1):
- Zjn_sc00001.1.g05280.1.sm.mkhc

MapMan bin: Protein modification > glycosylation > O-linked glycosylation > hydroxyproline O-linked glycosylation > arabinosyltransferase (RRA)
Identifier: 18.1.2.1.4
Parent bin: Protein modification > glycosylation > O-linked glycosylation > hydroxyproline O-linked glycosylation
